MapMan bin: Protein translocation > nucleus > nucleocytoplasmic transport > cargo receptor activities > export karyopherin (XPO2)
Species: Saccharum spontaneum
Database: MapMan bin assignment (PLAZA 5.0)
Identifier: 23.5.1.2.10
Parent bin: Protein translocation > nucleus > nucleocytoplasmic transport > cargo receptor activities

Genes assigned to this bin (2):
- Sspon.01G0026910-1A
- Sspon.01G0026910-2C
